Nitrogen metabolism - Limnobaculum parvum
KEGG pathway lpv00910
Organism: Limnobaculum parvum (Prokaryotes > Bacteria > Enterobacteria > Limnobaculum)
The steps and any description are KEGG's general ones. This genome's genes are matched to them by orthology.
Class: Metabolism > Energy metabolism

[Dissimilatory nitrate reduction, nitrate => ammonia (module M00530, partly present)]
(1) Nitrate => Nitrite. Nitrite + Acceptor + H2O <=> Nitrate + Reduced acceptor (R00798, EC 1.7.99.-). Catalysed by nitrate reductase (cytochrome): HYN51_14375; nitrate reductase (cytochrome), electron transfer subunit: napB (HYN51_14390). Alternatively: 2 Ferrocytochrome + Nitrate <=> 2 Ferricytochrome + Nitrite + H2O (R03071, EC 1.9.6.1). Catalysed by nitrate reductase (cytochrome): HYN51_14375.
(2) Nitrite => Ammonia. Ammonia + 2 H2O + 6 Ferricytochrome c <=> Nitrite + 6 Ferrocytochrome c + 6 H+ (R05712, EC 1.7.2.2). Catalysed by nitrite reductase (cytochrome c-552): nrfA (HYN51_09480).

[Further reactions]
  Carbamoyl phosphate => Carbamate. ATP + Carbamate <=> ADP + Carbamoyl phosphate (R01395, EC 2.7.2.2). Catalysed by carbamate kinase: arcC (HYN51_13175), HYN51_02755.
  Ammonia => L-Glutamine. ATP + L-Glutamate + Ammonia <=> ADP + Orthophosphate + L-Glutamine (R00253, EC 6.3.1.2). Catalysed by glutamine synthetase: glnA (HYN51_10650).
  L-Glutamate <=> Ammonia. L-Glutamate + NADP+ + H2O <=> 2-Oxoglutarate + Ammonia + NADPH + H+ (R00248, EC 1.4.1.13, 1.4.1.4). Catalysed by glutamate dehydrogenase (NADP+): HYN51_08800; glutamate synthase (NADPH) small chain: HYN51_07345.
  L-Glutamine => L-Glutamate. 2 L-Glutamate + NADP+ <=> L-Glutamine + 2-Oxoglutarate + NADPH + H+ (R00114, EC 1.4.1.13). Catalysed by glutamate synthase (NADPH) small chain: HYN51_07345.
  CO2 => HCO3-. HCO3- + H+ <=> CO2 + H2O (R10092, EC 4.2.1.1). Catalysed by carbonic anhydrase: HYN51_14095; carbonic anhydrase: HYN51_10535.
  Hydroxylamine => Ammonia. Ammonia + NAD+ + H2O <=> Hydroxylamine + NADH + H+ (R00143, EC 1.7.99.1). Catalysed by hydroxylamine reductase: HYN51_15920.
